Organism: Hericium alpestre. Proteins placed by automatic annotation (unreviewed entries).

Other members. Genes: EWM64_g3649 (A0A4Z0A205)

Pathway: glycerol degradation via glycerol kinase pathway (polyol metabolism) in Hericium alpestre.
